Riboflavin metabolism - Thermothielavioides terrestris
KEGG pathway ttt00740
Organism: Thermothielavioides terrestris (Eukaryotes > Fungi > Ascomycetes > Sordariomycetes)
Derived from the reference map by orthology, which does not show that the pathway is active here.
Class: Metabolism > Metabolism of cofactors and vitamins

Riboflavin biosynthesis, fungi, GTP => riboflavin/FMN/FAD (module M00911, partly present):
1. GTP => 2,5-Diamino-6-(5-phospho-D-ribosylamino)pyrimidin-4(3H)-one. GTP + 4 H2O <=> Formate + 2,5-Diamino-6-(5-phospho-D-ribosylamino)pyrimidin-4(3H)-one + 2 Orthophosphate (R00425, EC 3.5.4.25). Catalysed by GTP cyclohydrolase II: THITE_2169538.
2. 2,5-Diamino-6-(5-phospho-D-ribosylamino)pyrimidin-4(3H)-one => 2,5-Diamino-6-(5-phospho-D-ribitylamino)pyrimidin-4(3H)-one. 2,5-Diamino-6-(5-phospho-D-ribosylamino)pyrimidin-4(3H)-one + NADH + H+ <=> 2,5-Diamino-6-(5-phospho-D-ribitylamino)pyrimidin-4(3H)-one + NAD+ (R09375, EC 1.1.1.302). Catalysed by 2,5-diamino-6-(ribosylamino)-4(3H)-pyrimidinone 5'-phosphate reductase: THITE_2144327. Alternatively: 2,5-Diamino-6-(5-phospho-D-ribosylamino)pyrimidin-4(3H)-one + NADPH + H+ <=> 2,5-Diamino-6-(5-phospho-D-ribitylamino)pyrimidin-4(3H)-one + NADP+ (R09376, EC 1.1.1.302). Catalysed by 2,5-diamino-6-(ribosylamino)-4(3H)-pyrimidinone 5'-phosphate reductase: THITE_2144327.
3. 2,5-Diamino-6-(5-phospho-D-ribitylamino)pyrimidin-4(3H)-one => 5-Amino-6-(5'-phospho-D-ribitylamino)uracil. Reaction R09377. No gene is listed for this step.
4. 5-Amino-6-(5'-phospho-D-ribitylamino)uracil => 5-Amino-6-(1-D-ribitylamino)uracil. Reaction R07280. No gene is listed for this step.
5. New starting compound: D-Ribulose 5-phosphate => L-3,4-Dihydroxybutan-2-one 4-phosphate. D-Ribulose 5-phosphate <=> L-3,4-Dihydroxybutan-2-one 4-phosphate + Formate (R07281, EC 4.1.99.12). Catalysed by 3,4-dihydroxy 2-butanone 4-phosphate synthase: THITE_2109828.
6. 5-Amino-6-(1-D-ribitylamino)uracil + L-3,4-Dihydroxybutan-2-one 4-phosphate => 6,7-Dimethyl-8-(D-ribityl)lumazine. 5-Amino-6-(1-D-ribitylamino)uracil + L-3,4-Dihydroxybutan-2-one 4-phosphate <=> 6,7-Dimethyl-8-(D-ribityl)lumazine + 2 H2O + Orthophosphate (R04457, EC 2.5.1.78). Catalysed by 6,7-dimethyl-8-ribityllumazine synthase: THITE_2113181.
7. 6,7-Dimethyl-8-(D-ribityl)lumazine => Riboflavin. 2 6,7-Dimethyl-8-(D-ribityl)lumazine <=> Riboflavin + 5-Amino-6-(1-D-ribitylamino)uracil (R00066, EC 2.5.1.9). Catalysed by riboflavin synthase: THITE_26819.
8. Riboflavin => FMN. ATP + Riboflavin <=> ADP + FMN (R00549, EC 2.7.1.26). Catalysed by riboflavin kinase: THITE_2142055.
9. FMN => FAD. ATP + FMN <=> Diphosphate + FAD (R00161, EC 2.7.7.2). Catalysed by FAD synthetase: THITE_2171095.

Further reactions:
- FMN => Riboflavin. FMN + H2O <=> Riboflavin + Orthophosphate (R00548, EC 3.1.3.2). Catalysed by acid phosphatase: THITE_2119908; low molecular weight phosphotyrosine protein phosphatase: THITE_2094212.
- Dimethylallyl diphosphate => Dimethylallyl phosphate. Dimethylallyl diphosphate + H2O <=> Dimethylallyl phosphate + Orthophosphate (R12896, EC 3.6.1.-). Catalysed by ADP-ribose diphosphatase: THITE_2118293.
